Phospholipid metabolism in Desulfosarcina alkanivorans

Class: Lipid metabolism. Proteins placed by automatic annotation (unreviewed entries).

Member: acyl phosphate:glycerol-3-phosphate acyltransferase (EC 2.3.1.275). Genes: plsY (DSCA_26000, A0A5K7YKG7)
  an acyl phosphate + sn-glycerol 3-phosphate = a 1-acyl-sn-glycero-3-phosphate + phosphate [RHEA:34075]
